Organism: Terracoccus luteus. Proteins placed by automatic annotation (unreviewed entries).

Member: phosphoenolpyruvate carboxykinase (GTP) (EC 4.1.1.32). Genes: pckG (DFJ68_2646, A0A495Y183)
  oxaloacetate + GTP = phosphoenolpyruvate + GDP + CO2 [RHEA:10388]
Member: fructose-bisphosphatase (EC 3.1.3.11). Genes: DFJ68_2136 (A0A495XWN5)
  beta-D-fructose 1,6-bisphosphate + H2O = beta-D-fructose 6-phosphate + phosphate [RHEA:11064]
Member: pyruvate, water dikinase (EC 2.7.9.2). Genes: DFJ68_2477 (A0A495XYK0)
  pyruvate + ATP + H2O = phosphoenolpyruvate + AMP + phosphate + 2 H(+) [RHEA:11364]
Member: glucose-6-phosphate isomerase (EC 5.3.1.9). Genes: pgi (DFJ68_3418, A0A495XZA5)
  alpha-D-glucose 6-phosphate = beta-D-fructose 6-phosphate [RHEA:11816]
Member: triose-phosphate isomerase (EC 5.3.1.1). Genes: tpiA (DFJ68_1569, A0A495XU96)
  D-glyceraldehyde 3-phosphate = dihydroxyacetone phosphate [RHEA:18585]

Pathway: gluconeogenesis (carbohydrate biosynthesis) in Terracoccus luteus.
